Organism: Salvia hispanica

Inferred computationally, by protein orthology, from the curated rice pathway; names of forms and residue numbers follow that pathway's proteins.

Steps (the source gives no order):

(1) D-ononitol+galactinol->D-galactosylononitol+myo-inositol
D-ononitol + galactinol => D-galactosylononitol + myo-inositol
Compartment: cytosol
Where:
  galactinol = alpha-D-galactosyl-(1->3)-1D-myo-inositol

(2) D-pinitol+galactinol->galactopinitol A+myo-inositol
D-pinitol + galactinol => galactopinitol A + myo-inositol
Compartment: cytosol
Catalysed by: galactosyltransferase family, hexosyltransferase activity (EC 2.4.1)
Where:
  galactosyltransferase family = any of g33448, g8148, g34736

Members (3): g33448, g34736, g8148

These steps make up the pathway: Galactosylcyclitol biosynthesis
Plant Reactome R-SHI-1119341; GO: carbohydrate derivative biosynthetic process (GO:1901137)

Part of: Secondary metabolism